Phenylalanine metabolism in Paraeggerthella hongkongensis RC2 2
Subsystem of AGORA2 Paraeggerthella hongkongensis RC2 2, a genome-scale metabolic model of Paraeggerthella hongkongensis RC2 2, version 2.01. It holds 9 reactions and 10 genes.
Reactions are grouped by the subsystem they have in other AGORA2 strains.

1. 3-deoxy-D-arabino-heptulosonate 7-phosphate synthetase, EC 4.1.2.15
   D-Erythrose 4-phosphate + H2O + Phosphoenolpyruvate -> 2-Dehydro-3-deoxy-D-arabino-heptonate 7-phosphate + phosphate  (cytoplasm)
   Genes: unknown genes and C1879_RS12220
   MetaNetX MNXR1486

2. 3-dehydroquinate synthase, EC 4.2.3.4
   2-Dehydro-3-deoxy-D-arabino-heptonate 7-phosphate -> 3-Dehydroquinate + phosphate  (cytoplasm)
   Genes: C1879_RS04495
   MetaNetX MNXR1594

3. L-arogenate:2-oxoglutarate aminotransferase, EC 2.6.1.57
   L-Arogenate + Oxaloacetate <-> L-aspartate + Prephenate  (cytoplasm)
   Genes: C1879_RS08435
   MetaNetX MNXR8691

4. prephenate dehydratase, EC 4.2.1.51
   H+ + Prephenate -> CO2 + H2O + keto-phenylpyruvate  (cytoplasm)
   Genes: C1879_RS01090
   MetaNetX MNXR4404

5. Phenylalanine Transaminase, EC 2.6.1.1, 2.6.1.42, 2.6.1.5, 2.6.1.57, 2.6.1.58, 2.6.1.9
   2-Oxoglutarate + L-phenylalanine <-> L-glutamate + keto-phenylpyruvate  (cytoplasm)
   Genes: C1879_RS08435 or (unknown gene and C1879_RS11390)
   Rhea 25155; KEGG R00694; MetaNetX MNXR102631

6. shikimate dehydrogenase, EC 1.1.1.25
   3-Dehydroshikimate + H+ + NADPH <-> NADP+ + Shikimate  (cytoplasm)
   Genes: C1879_RS04480
   MetaNetX MNXR55917

7. shikimate kinase, EC 2.7.1.71
   ATP + Shikimate -> ADP + H+ + Shikimate 5-phosphate  (cytoplasm)
   Genes: C1879_RS04490 or C1879_RS03610
   MetaNetX MNXR4842

8. 3-phosphoshikimate 1-carboxyvinyltransferase, EC 2.5.1.19
   Phosphoenolpyruvate + Shikimate 5-phosphate <-> 5-O-(1-Carboxyvinyl)-3-phosphoshikimate + phosphate  (cytoplasm)
   Genes: C1879_RS00865
   MetaNetX MNXR4464

9. chorismate synthase, EC 4.2.3.5
   5-O-(1-Carboxyvinyl)-3-phosphoshikimate -> chorismate + phosphate  (cytoplasm)
   Genes: C1879_RS04485
   MetaNetX MNXR1160